Organism: Aquilegia oxysepala
Source: MapMan bin assignment (PLAZA 5.0)

Maltose transporter (2):
Aqoxy3G04210, Aqoxy1G01762

Glucose transporter (1):
Aqoxy3G03960

MapMan bin: Carbohydrate metabolism > starch metabolism > degradation > sugar translocation
Identifier: 3.2.3.4
Parent bin: Carbohydrate metabolism > starch metabolism > degradation
Child terms with annotated genes: Carbohydrate metabolism > starch metabolism > degradation > sugar translocation > maltose transporter (MEX) (2); Carbohydrate metabolism > starch metabolism > degradation > sugar translocation > glucose transporter (GlcT) (1)
